Dimethylallyl diphosphate biosynthesis in Rodentibacter trehalosifermentans

Class: Isoprenoid biosynthesis. Proteins placed by automatic annotation (unreviewed entries).

Sub-pathway: dimethylallyl diphosphate from (2E)-4-hydroxy-3-methylbutenyl diphosphate
Step 1 of 1: 4-hydroxy-3-methylbut-2-enyl diphosphate reductase (EC 1.17.7.4). Genes: ispH (BKK52_07480, A0A1V3IZI6)
  dimethylallyl diphosphate + 2 oxidized [2Fe-2S]-[ferredoxin] + H2O = (2E)-4-hydroxy-3-methylbut-2-enyl diphosphate + 2 reduced [2Fe-2S]-[ferredoxin] + 2 H(+) [RHEA:24825]
  isopentenyl diphosphate + 2 oxidized [2Fe-2S]-[ferredoxin] + H2O = (2E)-4-hydroxy-3-methylbut-2-enyl diphosphate + 2 reduced [2Fe-2S]-[ferredoxin] + 2 H(+) [RHEA:24488]
